Organism: Methanobacterium bryantii. Proteins placed by automatic annotation (unreviewed entries).

Other members. Genes: ASJ80_07395 (A0A2A2H1A9), ASJ80_04430 (A0A2A2H1T6), ASJ80_05220 (A0A2A2H4H1), ASJ80_05215 (A0A2A2H4N4), ASJ80_06270 (A0A2A2H587)

Pathway: coenzyme M-coenzyme B heterodisulfide reduction (cofactor metabolism) in Methanobacterium bryantii.
